Pentose phosphate pathway in unclassified Lachnoclostridium (metagenomic species pangenome msp_1183)
Subsystem of Gut microbiome atlas model msp_1183, a genome-scale metabolic model of unclassified Lachnoclostridium (metagenomic species pangenome msp_1183). It holds 10 reactions.
The model file names no subsystems; reactions are grouped by the subsystem or pathway that their identifiers have in BiGG, VMH, KEGG or MetaCyc, so a group may be only a fragment of its pathway.

1. ATP:D-ribose 5-phosphotransferase (rxn00772), EC 2.7.1.15
   ATP + D-Ribose -> ADP + ribose-5-phosphate  (cytosol)

2. ATP:D-ribose-5-phosphate pyrophosphotransferase (rxn00770), EC 2.7.6.1
   ATP + ribose-5-phosphate -> AMP + PRPP  (cytosol)

3. D-Ribose 1,5-phosphomutase (rxn00778), EC 5.4.2.2, 5.4.2.7
   Ribose 1-phosphate <-> ribose-5-phosphate  (cytosol)

4. 2-Deoxy-D-ribose-5-phosphate acetaldehyde-lyase (rxn00784), EC 4.1.2.4
   deoxyribose-5-phosphate <-> Acetaldehyde + Glyceraldehyde3-phosphate  (cytosol)

5. Sedoheptulose-7-phosphate:D-glyceraldehyde-3-phosphate (rxn01333), EC 2.2.1.2
   Glyceraldehyde3-phosphate + Sedoheptulose7-phosphate <-> D-fructose-6-phosphate + D-Erythrose4-phosphate  (cytosol)

6. 2-dehydro-3-deoxy-D-gluconate-6-phosphate (rxn03884), EC 4.1.2.14
   2-Keto-3-deoxy-6-phosphogluconate <-> Pyruvate + Glyceraldehyde3-phosphate  (cytosol)

7. D-Ribulose-5-phosphate 3-epimerase (rxn01116), EC 5.1.3.1
   D-Ribulose5-phosphate <-> D-Xylulose5-phosphate  (cytosol)

8. 6-Phospho-D-glucono-1,5-lactone lactonohydrolase (rxn01476), EC 3.1.1.31
   H2O + 6-phospho-D-glucono-1-5-lactone -> H+ + 6-Phospho-D-gluconate  (cytosol)

9. Deoxyribokinase (rxn01987), EC 2.7.1.15
   ADP + deoxyribose-5-phosphate <-> ATP + Thyminose  (cytosol)

10. D-arabino-3-Hexulose 6-phosphate formaldehyde-lyase (rxn03643), EC 4.1.2.-
   Formaldehyde + D-Ribulose5-phosphate -> D-arabino-6-Phospho-hex-3-ulose  (cytosol)